L-valine biosynthesis in Parasphingopyxis marina

Class: Amino-acid biosynthesis. Proteins placed by automatic annotation (unreviewed entries).

Sub-pathway: L-valine from pyruvate
Step 1 of 4: acetolactate synthase (EC 2.2.1.6). Genes: ilvN (H6P80_10855, A0A842HZ38), H6P80_10850 (A0A842I2P0)
  2 pyruvate + H(+) = (2S)-2-acetolactate + CO2 [RHEA:25249]
Step 2 of 4: ketol-acid reductoisomerase (NADP(+)) (EC 1.1.1.86); ketol-acid reductoisomerase [NAD(P)(+)] (EC 1.1.1.383). Genes: ilvC (H6P80_10865, A0A842HZX5)
  (2R)-2,3-dihydroxy-3-methylbutanoate + NADP(+) = (2S)-2-acetolactate + NADPH + H(+) [RHEA:22068]
  (2R,3R)-2,3-dihydroxy-3-methylpentanoate + NADP(+) = (S)-2-ethyl-2-hydroxy-3-oxobutanoate + NADPH + H(+) [RHEA:13493]
Step 3 of 4: dihydroxy-acid dehydratase (EC 4.2.1.9). Genes: ilvD (H6P80_08415, A0A842I1K0)
  (2R,3R)-2,3-dihydroxy-3-methylpentanoate = (S)-3-methyl-2-oxopentanoate + H2O [RHEA:27694]
  (2R)-2,3-dihydroxy-3-methylbutanoate = 3-methyl-2-oxobutanoate + H2O [RHEA:24809]
Step 4 of 4: branched-chain-amino-acid transaminase (EC 2.6.1.42). Genes: ilvE (H6P80_12215, A0A842HZJ5)
  L-valine + 2-oxoglutarate = 3-methyl-2-oxobutanoate + L-glutamate [RHEA:24813]
  L-isoleucine + 2-oxoglutarate = (S)-3-methyl-2-oxopentanoate + L-glutamate [RHEA:24801]
  L-leucine + 2-oxoglutarate = 4-methyl-2-oxopentanoate + L-glutamate [RHEA:18321]
